# Cellular respiration > glycolysis > cytosolic glycolysis > fructose-bisphosphate aldolase (FBA)

Organism: Solanum lycopersicum
Source: MapMan bin assignment (MapMan store resource 539)

Genes assigned to this bin (3):
- FBA6 (fructose-bisphosphate aldolase)
- FBA7 (fructose-1,6-bisphosphate aldolase)
- FBA8 (fructose-bisphosphate aldolase)

Identifier: 2.1.1.2
Parent bin: Cellular respiration > glycolysis > cytosolic glycolysis
